A KEGG organism pathway
Organism: Borreliella bissettii (Prokaryotes > Bacteria > Spirochaetota > Borreliella)
Projected from a reference pathway through KEGG orthologs, so not all of it need apply to this organism.
Only part of this genome's gene assignments is listed here.

Reaction sequence 1 (genes listed for only part of it):
Step 1: Acetyl-CoA <=> Acetoacetyl-CoA. 2 Acetyl-CoA <=> CoA + Acetoacetyl-CoA (R00238, EC 2.3.1.9). Catalysed by acetyl-CoA C-acetyltransferase: thlA (BbiDN127_0108).
Step 2: Acetoacetyl-CoA + Acetyl-CoA => (S)-3-Hydroxy-3-methylglutaryl-CoA. (S)-3-Hydroxy-3-methylglutaryl-CoA + CoA <=> Acetyl-CoA + H2O + Acetoacetyl-CoA (R01978, EC 2.3.3.10). Catalysed by hydroxymethylglutaryl-CoA synthase: BbiDN127_0694.
Step 3: (S)-3-Hydroxy-3-methylglutaryl-CoA => (R)-Mevalonate. Reaction R02082.
Step 4: (R)-Mevalonate => (R)-5-Phosphomevalonate. ATP + (R)-Mevalonate <=> ADP + (R)-5-Phosphomevalonate (R02245, EC 2.7.1.36). Catalysed by mevalonate kinase: mvk (BbiDN127_0699).
Step 5: (R)-5-Phosphomevalonate => (R)-5-Diphosphomevalonate. ATP + (R)-5-Phosphomevalonate <=> ADP + (R)-5-Diphosphomevalonate (R03245, EC 2.7.4.2). Catalysed by phosphomevalonate kinase: BbiDN127_0698.
Step 6: (R)-5-Diphosphomevalonate => Isopentenyl diphosphate. ATP + (R)-5-Diphosphomevalonate <=> ADP + Orthophosphate + Isopentenyl diphosphate + CO2 (R01121, EC 4.1.1.33). Catalysed by diphosphomevalonate decarboxylase: mvaD (BbiDN127_0697).
Step 7: Isopentenyl diphosphate <=> Dimethylallyl diphosphate (R01123, EC 5.3.3.2). Catalysed by isopentenyl-diphosphate Delta-isomerase: fni (BbiDN127_0695).

Further reactions:
  (S)-3-Hydroxy-3-methylglutaryl-CoA <=> (R)-Mevalonate. (R)-Mevalonate + CoA + 2 NAD+ <=> (S)-3-Hydroxy-3-methylglutaryl-CoA + 2 NADH + 2 H+ (R02081, EC 1.1.1.88). Catalysed by hydroxymethylglutaryl-CoA reductase: BbiDN127_0696.
  trans,trans-Farnesyl diphosphate => di-trans,poly-cis-Undecaprenyl diphosphate. trans,trans-Farnesyl diphosphate + 8 Isopentenyl diphosphate <=> di-trans,poly-cis-Undecaprenyl diphosphate + 8 Diphosphate (R06447, EC 2.5.1.31). Catalysed by undecaprenyl diphosphate synthase: uppS (BbiDN127_0119).
  trans,trans-Farnesyl diphosphate => all-trans-Octaprenyl diphosphate. trans,trans-Farnesyl diphosphate + 5 Isopentenyl diphosphate <=> all-trans-Octaprenyl diphosphate + 5 Diphosphate (R09248, EC 2.5.1.90). Catalysed by octaprenyl-diphosphate synthase: BbiDN127_0313.

Name of this pathway: Terpenoid backbone biosynthesis - Borreliella bissettii
KEGG pathway bbs00900
Class: Metabolism > Metabolism of terpenoids and polyketides
